Organism: Polynucleobacter campilacus. Proteins placed by automatic annotation (unreviewed entries).

Member: apolipoprotein N-acyltransferase (EC 2.3.1.269). Genes: lnt (CBI31_05310, A0A254Q4D2)
  N-terminal S-1,2-diacyl-sn-glyceryl-L-cysteinyl-[lipoprotein] + a glycerophospholipid = N-acyl-S-1,2-diacyl-sn-glyceryl-L-cysteinyl-[lipoprotein] + a 2-acyl-sn-glycero-3-phospholipid + H(+) [RHEA:48228]

Pathway: lipoprotein biosynthesis (N-acyl transfer) (protein modification) in Polynucleobacter campilacus.
